Fructose and mannose metabolism in Protochlamydia amoebophila (strain UWE25)
Subsystem of Path2Models BMID000000140221, a genome-scale metabolic model of Protochlamydia amoebophila (strain UWE25). It holds 8 reactions and 8 genes.
The model assigns no subsystems; reactions are grouped by the KEGG pathway of their KEGG reaction, so a group may be only a fragment of its pathway. Arrows are two-way because the pipeline did not curate directions.

1. D-fructose-1,6-bisphosphate D-glyceraldehyde-3-phosphate-lyase (glycerone-phosphate-forming) (MNXR2184_i), EC 4.1.2.13
   D-fructofuranose 1,6-bisphosphate(4-) <=> D-glyceraldehyde 3-phosphate + glycerone phosphate  (intracellular)
   Genes: pc0933 or MetaCyc_GH0M_957_MONOMER

2. D-glyceraldehyde-3-phosphate aldose-ketose-isomerase (MNXR5115_i), EC 5.3.1.1
   glycerone phosphate <=> D-glyceraldehyde 3-phosphate  (intracellular)
   Genes: pc0801 or MetaCyc_GH0M_821_MONOMER

3. D-Fructose 1-phosphate D-glyceraldehyde-3-phosphate-lyase (MNXR2185_i), EC 4.1.2.13
   D-glyceraldehyde + glycerone phosphate <=> D-fructofuranose 1-phosphate(2-)  (intracellular)
   Genes: pc0933 or MetaCyc_GH0M_957_MONOMER

4. D-mannose 6-phosphate 1,6-phosphomutase (MNXR4351_i), EC 5.4.2.8
   alpha-D-mannose 1-phosphate(2-) <=> D-mannopyranose 6-phosphate(2-)  (intracellular)
   Genes: pc1262 or MetaCyc_GH0M_1292_MONOMER

5. diphosphate:D-fructose-6-phosphate 1-phosphotransferase (MNXR39690_i), EC 2.7.1.90
   H(+) + D-fructofuranose 1,6-bisphosphate(4-) + phosphate <=> diphosphate(3-) + beta-D-fructofuranose 6-phosphate(2-)  (intracellular)
   Genes: pc0880 or MetaCyc_GH0M_904_MONOMER

6. D-Fructose-1,6-bisphosphate 1-phosphohydrolase (MNXR39683_i), EC 3.1.3.11
   H2O + D-fructofuranose 1,6-bisphosphate(4-) <=> beta-D-fructofuranose 6-phosphate(2-) + phosphate  (intracellular)

7. ATP:D-fructose-6-phosphate 1-phosphotransferase (MNXR39694_i), EC 2.7.1.11
   H(+) + D-fructofuranose 1,6-bisphosphate(4-) + ADP <=> ATP + beta-D-fructofuranose 6-phosphate(2-)  (intracellular)
   Genes: MetaCyc_GH0M_904_MONOMER

8. R02438 (MNXR15054_i)
   L-rhamnofuranose <=> L-rhamnopyranose  (intracellular)